MapMan bin: Coenzyme metabolism > iron-sulfur cluster assembly machinery > cytosolic CIA system > transfer phase > carrier protein (CIA2/AE7)
Species: Schrenkiella parvula
Database: MapMan bin assignment (PLAZA 5.0)
Identifier: 7.11.3.2.2
Parent bin: Coenzyme metabolism > iron-sulfur cluster assembly machinery > cytosolic CIA system > transfer phase

Genes assigned to this bin (2):
- Sp5g11370
- Sp5g23360
